Organism: Macaca mulatta

Receptors in cell-cell communication lists:
1. FZD4: listed by ConnectomeDB2025; inferred from the human pair; PMID 31618077
2. FZD7: listed by ConnectomeDB2025; inferred from the human pair; PMID 27122540
3. LRP6: listed by ConnectomeDB2025; inferred from the human pair; PMID 20713706, 33545636

Ligand: WNT6